WOX11 targets
Arabidopsis thaliana, PlantRegMap

Transcription factor gene: AT3G03660

Targets with a motif in open or footprinted chromatin (134):
AT2G41380 AT3G04920 CCC1 OXA1L ARF16 TRP1 AT2G35390 AT4G19985 AT2G37750 AT1G30090 AT4G39050 AT3G55430 AT1G34050 AT2G35410 RPE AT5G57100 SAPX AT5G02815 TUA3 WRKY28 ACX1 ADH1 AT3G29305 AT5G63940 WAG2
AT3G19100 AT3G43590 AT4G37520 VSR1 AT2G37150 AT1G53400 AT3G17780 AT1G01300 AT5G07710 RAP2.7 AT5G42785 STT3B AT3G09950 RLK AT5G41120 AT1G75620 AT2G38970 ABCG29 AT1G02074 PYD4 ARO4 AT5G06660 LOH2 EMB2453 ESP
SIP1 AT1G72700 ALDH10A8 AT3G12870 AT3G05980 RR1 ERO1 AT4G39610 AT5G13720 AT1G65780 AT5G37010 YUC11 AT1G50630 RHL2 BRI1 AT2G41830 AT1G12530 VDD AT2G34160 AT2G24280 AT1G31150 AT5G01160 AT2G25270 RALFL24 ORP2A
AT5G14480 HPY2 AT5G67630 AT1G20760 GDAP1 NF-YA1 EHD2 AT4G35240 SOL1 AT3G29310 PGSIP7 ABF1 AT3G60810 AT2G32150 CPK30 AT3G15160 PIP1;5 AT3G55940 AT5G62620 CNGC16 TAF4B CYP71B30P AT3G48020 AT1G12938 NACA2
AT3G21620 AT2G05160 AT1G22900 AT1G72010 AT5G43830 AT1G48670 AT4G39615 ROT3 AUR1 PP2-A11 AT3G60805 AT4G32820 EXO70E2 AT1G20750 AT1G29470 AT2G37160 CNBT1 AT1G76070 SCPL11 AT3G09000 AT1G01250 PFL PPI2 JAX1 PIP1B
MEB2 MYB12 AT5G17570 AT5G11560 AT3G12880 QRT3 AT4G29600 RRF SCY1
